Programmed Cell Death

Organism: Schizosaccharomyces pombe
Source: Reactome R-SPO-5357801; GO: programmed cell death (GO:0012501)

Inferred computationally, by protein orthology, from the curated human pathway; names of forms and residue numbers follow that pathway's proteins.

Contains the pathways:
- Apoptosis
- Regulated Necrosis

References, PMID: 18414491, 25236395

Participating genes (sub-pathways included) (15): SPAC9E9.04, SPBC28F2.11, bir1, cmb1, cyc1, dnm1, nak1, nhp6, oma1, ppk11, sid1, spn1, spn4, spn6, vps1